Organism: Ceuthmochares aereus. Proteins placed by automatic annotation (unreviewed entries).

Member: medium-chain acyl-CoA dehydrogenase (EC 1.3.8.7). Genes: Acadm (CEUAER_R04206, A0A7L4K5F8)
  hexanoyl-CoA + oxidized [electron-transfer flavoprotein] + H(+) = (2E)-hexenoyl-CoA + reduced [electron-transfer flavoprotein] [RHEA:43464]
  oxidized [electron-transfer flavoprotein] + hexadecanoyl-CoA + H(+) = (2E)-hexadecenoyl-CoA + reduced [electron-transfer flavoprotein] [RHEA:43448]
  tetradecanoyl-CoA + oxidized [electron-transfer flavoprotein] + H(+) = (2E)-tetradecenoyl-CoA + reduced [electron-transfer flavoprotein] [RHEA:47316]
  dodecanoyl-CoA + oxidized [electron-transfer flavoprotein] + H(+) = (2E)-dodecenoyl-CoA + reduced [electron-transfer flavoprotein] [RHEA:47296]
  a medium-chain 2,3-saturated fatty acyl-CoA + oxidized [electron-transfer flavoprotein] + H(+) = a medium-chain (2E)-enoyl-CoA + reduced [electron-transfer flavoprotein] [RHEA:14477]
  pentanoyl-CoA + oxidized [electron-transfer flavoprotein] + H(+) = (2E)-pentenoyl-CoA + reduced [electron-transfer flavoprotein] [RHEA:43456]
  decanoyl-CoA + oxidized [electron-transfer flavoprotein] + H(+) = (2E)-decenoyl-CoA + reduced [electron-transfer flavoprotein] [RHEA:48176]
  octanoyl-CoA + oxidized [electron-transfer flavoprotein] + H(+) = (2E)-octenoyl-CoA + reduced [electron-transfer flavoprotein] [RHEA:48180]

Pathway: mitochondrial fatty acid beta-oxidation (lipid metabolism) in Ceuthmochares aereus.
